Organism: Neodiprion lecontei. Proteins placed by automatic annotation (unreviewed entries).

Member: leukotriene-A4 hydrolase (EC 3.3.2.6). Genes: LOC107225716 (A0A6J0C5B4)
  leukotriene A4 + H2O = leukotriene B4 [RHEA:22324]

Pathway: leukotriene B4 biosynthesis (lipid metabolism) in Neodiprion lecontei.
